# External stimuli response > light > red/far red light

Organism: Oryza alta
Source: MapMan bin assignment (PLAZA 5.0)

External stimuli response > light > red/far red light > phytochrome photoreceptor (PHY) (6):
- GWHGAZTO026715
- GWHGAZTO076616
- GWHGAZTO073862
- GWHGAZTO023675
- GWHGAZTO026400
- GWHGAZTO076312

External stimuli response > light > red/far red light > PHY-A translocation regulator (FHY1/FHL) (1):
GWHGAZTO001744

External stimuli response > light > red/far red light > substrate adaptor module of CUL4-DDB1 ubiquitin ligase complex (4):
GWHGAZTO004831, GWHGAZTO021018, GWHGAZTO072623, GWHGAZTO085180

External stimuli response > light > red/far red light > substrate adaptor of  phytochrome signalling SCF ubiquitin ligase (EID1) (2):
- GWHGAZTO034414
- GWHGAZTO083329

External stimuli response > light > red/far red light > substrate adaptor of phytochrome signalling SCF ubiquitin ligase (AFR) (4):
- GWHGAZTO088675
- GWHGAZTO089768
- GWHGAZTO042082
- GWHGAZTO039904

External stimuli response > light > red/far red light > transcriptional regulator (PIF) (12):
- GWHGAZTO054543
- GWHGAZTO081703
- GWHGAZTO025671
- GWHGAZTO042009
- GWHGAZTO075618
- GWHGAZTO089703
- GWHGAZTO067661
- GWHGAZTO002080
- GWHGAZTO026990
- GWHGAZTO076869
- GWHGAZTO015842
- GWHGAZTO032659

External stimuli response > light > red/far red light > phytochrome-mediated agravitropism (2):
- GWHGAZTO077286
- GWHGAZTO027404

Identifier: 26.1.1
Parent bin: External stimuli response > light
Child terms with annotated genes: External stimuli response > light > red/far red light > phytochrome photoreceptor (PHY) (6); External stimuli response > light > red/far red light > PHY-A translocation regulator (FHY1/FHL) (1); External stimuli response > light > red/far red light > substrate adaptor module of CUL4-DDB1 ubiquitin ligase complex (4); External stimuli response > light > red/far red light > substrate adaptor of  phytochrome signalling SCF ubiquitin ligase (EID1) (2); External stimuli response > light > red/far red light > substrate adaptor of phytochrome signalling SCF ubiquitin ligase (AFR) (4); External stimuli response > light > red/far red light > transcriptional regulator (PIF) (12); External stimuli response > light > red/far red light > phytochrome-mediated agravitropism (2)
